MapMan bin: Protein biosynthesis > organelle machinery > mitochondrial ribosome biogenesis > small ribosomal subunit proteome > component uS13c or uS13m
Species: Chenopodium quinoa
Database: MapMan bin assignment (MapMan store resource 546)
Identifier: 17.6.1.3.12
Parent bin: Protein biosynthesis > organelle machinery > mitochondrial ribosome biogenesis > small ribosomal subunit proteome

Genes assigned to this bin (1):
- yp_009561105.1
